One subsystem of EMBL GEMs Bacillus koreensis DSM 16467, a genome-scale metabolic model of Bacillus koreensis DSM 16467: 3 reactions and 6 genes.
The model file names no subsystems; reactions are grouped by the subsystem or pathway that their identifiers have in BiGG, VMH, KEGG or MetaCyc, so a group may be only a fragment of its pathway.

- D-Glyceraldehyde + H+ + NADPH => Glycerol + NADP+ in the cytosol. Alcohol dehydrogenase  glycerol  NADP (EC 1.1.1.72), encoded by WP_053400030.1 or WP_053402796.1.
- ATP + Dihydroxyacetone => ADP + Dihydroxyacetone phosphate + H+ in the cytosol. Dihydroxyacetone kinase (EC 2.7.1.29), encoded by WP_053403164.1 or WP_083446406.1.
- D-Glyceraldehyde + H2O + NAD+ => (R)-Glycerate + 2 H+ + NADH in the cytosol. D-Glyceraldehyde dehydrogenase (EC 1.2.1.3), encoded by WP_053399996.1 or WP_053401394.1.

Genes: WP_053400030.1, WP_053402796.1, WP_053403164.1, WP_083446406.1, WP_053399996.1, WP_053401394.1

Subsystem: Glycerolipid metabolism